Purine salvage in Actinomarinicola tropica SCSIO 58843

Genome GCF_009650215.1 (Actinomycetota); 3 of 5 orthologous groups present.

- XapA, Purine nucleoside phosphorylase (COG0005; EC 2.4.2.1): GH723_RS13690 (WP_229022837.1, 286 aa)
  (1) a purine D-ribonucleoside + phosphate = a purine nucleobase + alpha-D-ribose 1-phosphate. (2) a purine 2'-deoxy-D-ribonucleoside + phosphate = a purine nucleobase + 2-deoxy-alpha-D-ribose 1-phosphate
- Apt, Adenine/guanine phosphoribosyltransferases (COG0503; EC 2.4.2.7): GH723_RS16440 (WP_153760664.1, 175 aa)
  AMP + diphosphate = 5-phospho-alpha-D-ribose 1-diphosphate + adenine
- HptA, Hypoxanthine-guanine phosphoribosyltransferase (COG0634; EC 2.4.2.8): GH723_RS09215 (WP_195210209.1, 193 aa), GH723_RS16105 (WP_153760607.1, 185 aa)
  IMP + diphosphate = hypoxanthine + 5-phospho-alpha-D-ribose 1-diphosphate
Not found in this genome: DeoD (COG0813), Hpt1 (COG2236)
